Malonyl-CoA biosynthesis in Neobacillus bataviensis

Class: Lipid metabolism. Proteins placed by automatic annotation (unreviewed entries).

Sub-pathway: malonyl-CoA from acetyl-CoA
Step 1 of 1: biotin carboxylase (EC 6.3.4.14). Genes: FB550_102343 (A0A561DSG9)
  N(6)-biotinyl-L-lysyl-[protein] + hydrogencarbonate + ATP = N(6)-carboxybiotinyl-L-lysyl-[protein] + ADP + phosphate + H(+) [RHEA:13501]
Step 1 of 1: acetyl-CoA carboxytransferase (EC 2.1.3.15). Genes: accA (FB550_104197, A0A561DH06), accD (FB550_104198, A0A561DH34)
  N(6)-carboxybiotinyl-L-lysyl-[protein] + acetyl-CoA = N(6)-biotinyl-L-lysyl-[protein] + malonyl-CoA [RHEA:54728]
